Target: RHOH
Organism: Homo sapiens
Evidence: text mining, prediction, high-throughput screens or automatic expansion of pathway diagrams; not curated as such by hand
Identifier: Q15669
Protein name: Rho-related GTP-binding protein RhoH

Text-mined or predicted regulation:
- Signalling regulators without a cited paper, each acts on RHOH: SRC [Li2012]
- GLI2 (Transcription activator GLI2) represses transcription of RHOH [TFactS, DoRothEA confidence D; PMID 14691458]
- POU2F3 (POU domain, class 2, transcription factor 3) induces transcription of RHOH [ExTRI; PMID 12659859]
- STAT5A (Signal transducer and activator of transcription 5A) induces transcription of RHOH [ExTRI, ReMap, DoRothEA confidence D; PMID 20738848]
- ZBED1 (E3 SUMO-protein ligase ZBED1) induces transcription of RHOH [ExTRI, ReMap, DoRothEA confidence D; PMID 19032147]
- Transcription factors without a cited paper, each regulates transcription of RHOH: ADNP, ATF1, ATF2, ATF7, BACH1, BACH2, BCL6, BHLHE40, CREB3, CREM, E2F5, ELF5, JUNB, KMT2A, LYL1, MAF, MEF2B, MEIS2, NFATC1, RBPJ, RELA, SMAD1, SMAD5, SOX6, STAT2, STAT5B, TBP, TERF1, TERF2, ZEB2, ZNF207, ZNF318, ZNF589, ZNF644 [ReMap, DoRothEA confidence D]; BATF, IRF4, PAX5, POU2F2 [ARACNe-GTEx, ENCODE-distal, ReMap, DoRothEA confidence C]; BCL11A, EBF1, MEF2A [ENCODE-distal, ReMap, DoRothEA confidence D]; BCLAF1, EP300, MEF2C, RAD21, SP1, SRF, TCF12 [ENCODE-distal]; CEBPA, CTCF, ESR1, ETS1, FOS, GATA2, HNF4A, SOX2, STAT1, TAL1, TFAP2C, TP53, VDR, ZNF263 [PAZAR, DoRothEA confidence D]; FOXA1 [JASPAR, PAZAR, DoRothEA confidence C]; FOXA2 [ENCODE-proximal]; MYB, RUNX3, TBX21, TCF7 [ARACNe-GTEx, ReMap, DoRothEA confidence C]; NFKB1 [ENCODE-distal, ENCODE-proximal]; SPI1 [ARACNe-GTEx, ENCODE-distal, PAZAR, DoRothEA confidence D]
- Phosphorylation at Tyr73 by SRC [Li2012]
- Phosphorylation at Tyr83 by SRC [Li2012]